(R,R)-butane-2,3-diol biosynthesis in Maridesulfovibrio gilichinskyi

Class: Polyol metabolism. Proteins placed by automatic annotation (unreviewed entries).

Sub-pathway: (R,R)-butane-2,3-diol from pyruvate
Step 2 of 3: acetolactate decarboxylase (EC 4.1.1.5). Genes: SAMN06295933_3184 (A0A1X7EMP3)
  (2S)-2-acetolactate + H(+) = (R)-acetoin + CO2 [RHEA:21580]
